# Photosynthesis > photophosphorylation > cyclic electron flow

Organism: Populus trichocarpa
Source: MapMan bin assignment (PLAZA 5.0)

Photosynthesis > photophosphorylation > cyclic electron flow > PGR5-PGRL1 complex (4):
LOC7459985, LOC7479243, LOC7480884, LOC7490927

Identifier: 1.1.6
Parent bin: Photosynthesis > photophosphorylation
Child terms with annotated genes: Photosynthesis > photophosphorylation > cyclic electron flow > PGR5-PGRL1 complex (4)
